# Protein modification > phosphorylation > TKL protein kinase superfamily > protein kinase (LRR-IV)

Organism: Amborella trichopoda
Source: MapMan bin assignment (PLAZA 5.0)

Genes assigned to this bin (1):
- ATR0757G087

Identifier: 18.4.1.4
Parent bin: Protein modification > phosphorylation > TKL protein kinase superfamily
